Organism: Cucumis sativus
Source: MapMan bin assignment (MapMan store resource 536)

Genes assigned to this bin (1):
- csav3_3g007200

MapMan bin: Cell division > asymmetric cell division > regulatory protein kinase (PAX)
Identifier: 13.8.5
Parent bin: Cell division > asymmetric cell division
